Threonine and Lysine Metabolism in Vibrio ezurae NBRC 102218
Subsystem of EMBL GEMs Vibrio ezurae NBRC 102218, a genome-scale metabolic model of Vibrio ezurae NBRC 102218. It holds 13 reactions and 19 genes.
The model file names no subsystems; reactions are grouped by the subsystem or pathway that their identifiers have in BiGG, VMH, KEGG or MetaCyc, so a group may be only a fragment of its pathway.

1. Aspartate kinase (ASPK), EC 2.7.2.4
   L-Aspartate + ATP <=> 4-Phospho-L-aspartate + ADP  (cytosol)
   Genes: WP_021712263.1 or WP_021714270.1 or WP_021714319.1 or WP_021714408.1

2. Aspartate-semialdehyde dehydrogenase (ASAD), EC 1.2.1.11
   L-Aspartate 4-semialdehyde + Nicotinamide adenine dinucleotide phosphate + Phosphate <=> 4-Phospho-L-aspartate + H+ + Nicotinamide adenine dinucleotide phosphate - reduced  (cytosol)
   Genes: WP_021712638.1 or WP_040891154.1

3. L-allo-threonine dehydrogenase (ATHRDHr), EC 1.1.1.381
   L-Allo-threonine + Nicotinamide adenine dinucleotide phosphate <=> L-2-Amino-3-oxobutanoate + H+ + Nicotinamide adenine dinucleotide phosphate - reduced  (cytosol)
   Genes: WP_021712148.1 or WP_021712670.1

4. Homoserine dehydrogenase (NADPH) (HSDy), EC 1.1.1.3
   L-Homoserine + Nicotinamide adenine dinucleotide phosphate <=> L-Aspartate 4-semialdehyde + H+ + Nicotinamide adenine dinucleotide phosphate - reduced  (cytosol)
   Genes: WP_021714270.1 or WP_021714408.1

5. Dihydrodipicolinate synthase (DHDPS)
   L-Aspartate 4-semialdehyde + Pyruvate => 2,3-Dihydrodipicolinate + H+ + 2 H2O  (cytosol)
   Genes: WP_021712024.1

6. Dihydrodipicolinate reductase (NADPH) (DHDPRy), EC 1.3.1.26
   2,3-Dihydrodipicolinate + H+ + Nicotinamide adenine dinucleotide phosphate - reduced => Nicotinamide adenine dinucleotide phosphate + 2,3,4,5-Tetrahydrodipicolinate  (cytosol)
   Genes: WP_021714393.1

7. Tetrahydrodipicolinate succinylase (THDPS), EC 2.3.1.117
   H2O + Succinyl-CoA + 2,3,4,5-Tetrahydrodipicolinate => Coenzyme A + N-Succinyl-2-L-amino-6-oxoheptanedioate  (cytosol)
   Genes: WP_021713339.1 or WP_021714710.1

8. Succinyldiaminopimelate transaminase (SDPTA), EC 2.6.1.17
   2-Oxoglutarate + N-Succinyl-LL-2,6-diaminoheptanedioate <=> L-Glutamate + N-Succinyl-2-L-amino-6-oxoheptanedioate  (cytosol)
   Genes: WP_021714294.1

9. Homoserine kinase (HSK), EC 2.7.1.39
   ATP + L-Homoserine => ADP + H+ + O-Phospho-L-homoserine  (cytosol)
   Genes: WP_021714409.1

10. Threonine synthase (THRS), EC 4.2.3.1
   H2O + O-Phospho-L-homoserine => Phosphate + L-Threonine  (cytosol)
   Genes: WP_021714410.1

11. Succinyl-diaminopimelate desuccinylase (SDPDS), EC 3.5.1.18
   H2O + N-Succinyl-LL-2,6-diaminoheptanedioate => LL-2,6-Diaminoheptanedioate + Succinate  (cytosol)
   Genes: WP_021712018.1 or WP_021713544.1

12. Diaminopimelate epimerase (DAPE), EC 5.1.1.7
   LL-2,6-Diaminoheptanedioate <=> Meso-2,6-Diaminoheptanedioate  (cytosol)
   Genes: WP_021714153.1

13. Diaminopimelate decarboxylase (DAPDC), EC 4.1.1.20
   Meso-2,6-Diaminoheptanedioate + H+ => CO2 + L-Lysine  (cytosol)
   Genes: WP_021714152.1